Organism: Kribbella antiqua. Proteins placed by automatic annotation (unreviewed entries).

Member: glutathione gamma-glutamate hydrolase (EC 3.4.19.13); gamma-glutamyltransferase (EC 2.3.2.2). Genes: EV646_11880 (A0A4R2I894)
  an S-substituted glutathione + H2O = an S-substituted L-cysteinylglycine + L-glutamate [RHEA:59468]
  an N-terminal (5-L-glutamyl)-[peptide] + an alpha-amino acid = 5-L-glutamyl amino acid + an N-terminal L-alpha-aminoacyl-[peptide] [RHEA:23904]
  glutathione + H2O = L-cysteinylglycine + L-glutamate [RHEA:28807]

Pathway: glutathione metabolism (sulfur metabolism) in Kribbella antiqua.
